XMP biosynthesis via salvage pathway in Borborobacter arsenicus

Class: Purine metabolism. Proteins placed by automatic annotation (unreviewed entries).

Sub-pathway: XMP from xanthine
Step 1 of 1: xanthine phosphoribosyltransferase (EC 2.4.2.22); hypoxanthine phosphoribosyltransferase (EC 2.4.2.8). Genes: gpt (EET67_19165, A0A432V1T3)
  XMP + diphosphate = xanthine + 5-phospho-alpha-D-ribose 1-diphosphate [RHEA:10800]
  IMP + diphosphate = hypoxanthine + 5-phospho-alpha-D-ribose 1-diphosphate [RHEA:17973]
  GMP + diphosphate = guanine + 5-phospho-alpha-D-ribose 1-diphosphate [RHEA:25424]
